TGA10 targets
Arabidopsis thaliana, PlantRegMap

Transcription factor gene: AT5G06839
Family: bZIP
Product: bZIP transcription factor family protein
Method: promoter motif matches that lie in conserved elements or pass the FunTFBS conservation filter

Targets with a functional binding site (FunTFBS) (56):
AER, AT5G40660, AT1G25550, ERF2, UMAMIT11, AT3G59765, LHT7, PIP5K6, AT1G16870, scpl29, SUO, AT5G51830, ARL, AT3G12130, AT5G11930, AT1G23465, FRO3, BSK11, AT5G38000, AT3G44190, AT5G22450, AGC2-1, UMAMIT36, SRF3, RKP,
HDA9, GBF3, ATAF1, ORP3B, AT5G25080, CSLC6, WRKY51, NIMIN1, AT5G25070, CRK36, AT1G49850, AT4G03150, AT1G01225, NAC102, AT5G17100, MKK10, AT5G09800, AT1G68670, AT3G48240, AT2G39400, AT1G76600, PRR5, AT5G24060, AT2G23890, AT1G42480,
ZYP1b, SSP5, PPa2, ACR11, UPL7, NIMIN-2

Targets with a motif in a conserved element (300):
NAC032, MYB105, EXL3, STY8, AT3G22490, AT3G50910, AT2G33490, AT5G59080, AT2G42750, AT3G22440, COR27, DHDPS1, AT4G35610, IQD13, AT2G21960, SIB1, AT4G29390, GRP14, DHAR2, AT1G29640, WNK4, ALPHA-VPE, PSI-P, AT1G74860, CSP3,
SDG14, MEE3, PRR9, TSO1, PSAN, PLAT2, AT3G09410, AT5G19151, AT1G12440, TRS120, AT1G65720, AT1G73170, AT5G05550, TOC132, CAM3, AT5G01070, AT1G12050, AT3G04830, AT2G16594, POM1, RTFL19, HCF109, ORP1C, GSTF8, NUDT18,
AT3G11800, CPI1, SKIP6, RAB1A, TOC1, AT5G01030, APR2, MGT1, AT1G63420, AMY3, AT5G01010, GolS10, RBR1, bZIP52, AT5G07090, AT2G39950, AT5G46390, DGK2, AT1G27050, AT1G23440, AT3G53870, AT3G17940, ETFQO, AT5G61820, AT2G47640,
TAS3, ALF4, ABCB26, AT3G49140, AT4G02940, CER1, AT1G03270, KNAT4, GRP19, DREB2C, JAZ3, HMGB3, AT1G65130, XTH6, AT5G64970, NF-YC4, AT5G49990, APG5, PHT4;2, PFD5, AT4G01140, AT2G20250, AT3G49790, DOF4.7, AT4G31510,
AT3G01160, AT3G58020, PNC2, AT1G62978, SHL1, AT5G05250, AT3G01170, AT2G36030, AT2G27480, AT5G52430, CPSRP54, HPR, AT1G50732, AT3G11110, AT1G23280, CDF3, GSTU22, AT3G25727, DEAR2, PSAE-2, TAS1B, AT3G09430, AT1G53025, AT5G24820, AT4G37895,
DGK3, AT2G31600, AT4G18820, EDA7, AT5G61190, ASG3, HCF152, EYE, AT4G15020, AT4G15010, AT3G26360, AT4G25620, AT3G19274, CKX7, AT5G36790, IDH-V, UCP3, ERD2, AT1G21680, NAC014, AT3G50690, ULT1, AT3G61750, AT1G65140, AT2G43240,
AUG5, DJ1A, RIBA3, MAX2, AT1G73210, TEX1, AT3G16560, AT1G11880, AT4G24110, RPL27AB, IWS1, AT4G36600, AT3G03080, AT3G11100, SEC22, ABIL1, AT2G43390, GSR2, AT5G10980, MIR420, FBS1, KEG, TCP15, OTLD1, AT3G23700,
AT4G00752, SPPL2, AT5G59740, AT4G24630, AT4G28310, MYB5, AT4G25330, HON5, AT1G15045, AT3G57000, AT4G10940, AT2G37470, BAK1, AT5G62620, AT5G63480, AT2G46300, CBF4, AT2G19790, AT1G69550, FH6, AT1G16500, AT5G40020, AT5G66780, AT5G24810, AT1G05860,
AT3G60490, AT5G46595, SRG3, AT3G16020, AT5G46940, AT5G02025, RIBA2, AT3G53860, MLP328, APG8A, TRM17, AT4G37480, AT5G51440, AT1G72390, AT4G26095, AT2G38840, AT5G57655, AT5G22210, GolS6, SRPK4, AT4G00342, AT2G47720, AT5G18200, AT3G23080, RALFL17,
CRK3, RVE1, CMPG2, HSL1, AT3G57540, AT5G14080, AT4G14500, AT3G29230, AT4G35170, AT2G46290, AT4G00905, HCF244, AT1G10720, AT4G08630, AT2G25430, AT3G22770, AT4G23880, AT5G59990, AT4G29400, AT5G38200, RAE1, MYB3R-3, AT2G07749, AT1G16670, emb1067,
AT3G08780, AT5G45630, AT5G19729, ATRER1A, AT2G07776, FZL, AT2G45320, U3D, AT5G06220, AT3G15940, PSAE-1, TIM10, AT5G13760, AT1G62181, AT1G67105, MAPKKK18, RPC14, SCP2, ROT3, GH9B8, KICP-02, AT2G47710, Tic22-III, GAT1_2.1, AT3G25160,
TBL22, AT5G52220, DAL1, AT5G61830, ANTR2, PTAC3, TAR1, STV1, AT1G80910, ABCB3, AT2G31610, AT5G22070, AT3G08790, AT1G08592, PABN1, PGLP1, AT3G09550, MAPKKK7, HGO, AAE14, ZIP12, AT1G22750, MRH1, ACR12, IQD22
